Organism: Homo sapiens

Predicted complexes listed under this subunit:
[this subunit], SLC12A5 [hu.MAP]
[this subunit], KSR2, KSR1 [hu.MAP3]
BRAF, MAP2K2, [this subunit] [hu.MAP2]
RAF1, ARAF, BRAF, MAP2K2, [this subunit] [hu.MAP2]
KRAS, RAF1, ARAF, BRAF, MAP2K2, [this subunit], RAB3GAP1, KSR1 [hu.MAP2]

Subunit: MAP2K1